Gluconeogenesis in Corynebacterium uterequi

Class: Carbohydrate biosynthesis. Proteins placed by automatic annotation (unreviewed entries).

Member: phosphoenolpyruvate carboxykinase (GTP) (EC 4.1.1.32). Genes: pckG (CUTER_10360, A0A0G3HFA4)
  oxaloacetate + GTP = phosphoenolpyruvate + GDP + CO2 [RHEA:10388]
Member: fructose-bisphosphatase (EC 3.1.3.11). Genes: glpX (CUTER_03935, A0A0G3HFR6)
  beta-D-fructose 1,6-bisphosphate + H2O = beta-D-fructose 6-phosphate + phosphate [RHEA:11064]
Member: glucose-6-phosphate isomerase (EC 5.3.1.9). Genes: pgi (CUTER_03350, A0A0G3HFI2)
  alpha-D-glucose 6-phosphate = beta-D-fructose 6-phosphate [RHEA:11816]
Member: triose-phosphate isomerase (EC 5.3.1.1). Genes: tpiA (CUTER_05830, A0A0G3HJ82)
  D-glyceraldehyde 3-phosphate = dihydroxyacetone phosphate [RHEA:18585]
Member: pyruvate carboxylase (EC 6.4.1.1). Genes: pyc (CUTER_02400, A0A0G3HCQ2)
  hydrogencarbonate + pyruvate + ATP = oxaloacetate + ADP + phosphate + H(+) [RHEA:20844]
